# Protein processing in endoplasmic reticulum - Buteo buteo (common buzzard)
KEGG pathway bbut04141
Organism: Buteo buteo (common buzzard) (Eukaryotes > Animals > Birds > Accipitriformes)
The steps and any description are KEGG's general ones. This genome's genes are matched to them by orthology.
Only part of this genome's gene assignments is listed here.
Class: Genetic Information Processing > Folding, sorting and degradation

[Interactions and regulation (reference wiring, genes placed by orthology)]
  SEC13/SEC31B/SEC31A binds SEC23A group (SEC23A, SEC23B, SEC24C, SEC24B, SEC24D, SEC24A) and SAR1A/SAR1B.
  PREB activates SAR1A/SAR1B.
  ERO1A activates P4HB group (P4HB, PDIA4, PDIA6, ERP29, TXNDC5).
  BCAP31 binds the complex of SSR1/SSR2/SSR4 + SEC61A2 group (SEC61A2, SEC61A1, SEC61B, SEC61G).
  SVIP inhibits UBXN4/UBXN6/NSFL1C and NPLOC4.
  SVIP binds VCP.
  UBXN4/UBXN6/NSFL1C binds VCP.
  NPLOC4 binds VCP and UFD1.
  EIF2AK3 phosphorylates EIF2S1.
  EIF2AK3 activates NFE2L2.
  EIF2S1 activates ATF4.
  ATF4 activates DDIT3.
  DDIT3 inhibits BCL2.
  NFE2L2 activates DDIT3.
  WFS1 inhibits ATF6.
  ATF6 activates DDIT3.
  ERN1/ERN2 activates TRAF2 and XBP1.
  TRAF2 activates MAP3K5.
  MAP3K5 activates MAP2K7.
  MAP2K7 activates MAPK8/MAPK9/142033781 [JNK].
  XBP1 activates DDIT3.
  BCL2 inhibits BAK1/142026310 [BAX]/142026312 [BAX].
  BAK1/142026310 [BAX]/142026312 [BAX] activates CAPN11/CAPN1/CAPN2.

[Genes]
  OST4 (142040703): dolichyl-diphosphooligosaccharide---protein glycosyltransferase subunit 4 [K00730]
  MOGS (142034122): mannosyl-oligosaccharide glucosidase [K01228; EC 3.2.1.106]
  MAN1A2 (142033908): mannosyl-oligosaccharide 1,2-alpha-mannosidase IB isoform X1 [K01230; EC 3.2.1.113]
  MAN1A1 (142039848): mannosyl-oligosaccharide 1,2-alpha-mannosidase IA isoform X1 [K01230; EC 3.2.1.113]
  MAN1C1 (142040137): mannosyl-oligosaccharide 1,2-alpha-mannosidase IC isoform X1 [K01230; EC 3.2.1.113]
  CAPN11 (142038029): calpain-11 [K01367; EC 3.4.22.52]
  CAPN1 (142045616): calpain-1 catalytic subunit isoform X1 [K01367; EC 3.4.22.52]
  142026310: apoptosis regulator BAX [K02159]
  142026312: apoptosis regulator BAX [K02159]
  BCL2 (142042304): apoptosis regulator Bcl-2 [K02161]
  SKP1 (142044410): S-phase kinase-associated protein 1 [K03094]
  TRAF2 (142043870): TNF receptor-associated factor 2 isoform X1 [K03173; EC 2.3.2.27]
  EIF2S1 (142032167): eukaryotic translation initiation factor 2 subunit 1 [K03237]
  HSPA8 (142034132): heat shock cognate 71 kDa protein [K03283]
  CUL1 (142043518): cullin 1 [K03347]
  CAPN2 (142037892): calpain-2 catalytic subunit isoform X1 [K03853; EC 3.4.22.53]
  RBX1 (142041820): E3 ubiquitin-protein ligase RBX1 [K03868; EC 2.3.2.32]
  ATF4 (142042251): cyclic AMP-dependent transcription factor ATF-4 [K04374]
  MAP3K5 (142034458): mitogen-activated protein kinase kinase kinase 5 [K04426; EC 2.7.11.25]
  MAP2K7 (142029951): mitogen-activated protein kinase kinase 7 [K04431; EC 2.7.12.2]
  MAPK8 (142030202): mitogen-activated protein kinase 8 isoform X1 [K04440; EC 2.7.11.24]
  142033781: mitogen-activated protein kinase 8/9/10 (c-Jun N-terminal kinase) [K04440; EC 2.7.11.24]
  MAPK9 (142044440): mitogen-activated protein kinase 9 isoform X1 [K04440; EC 2.7.11.24]
  DDIT3 (142040925): DNA damage-inducible transcript 3 protein [K04452]
  UBQLN1 (142026491): ubiquilin [K04523]
  UBQLN4 (142037040): ubiquilin [K04523]
  UBE2J2 (142030853): ubiquitin-conjugating enzyme E2 J2 [K04554; EC 2.3.2.23]
  PRKN (142034565): parkin [K04556; EC 2.3.2.31]
  SSR4 (142025763): translocon-associated protein subunit delta [K04571]
  GANAB (142045632): mannosyl-oligosaccharide alpha-1,3-glucosidase [K05546; EC 3.2.1.207]
  NFE2L2 (142031240): nuclear factor erythroid 2-related factor 2 [K05638]
  UBE2D1 (142030044): ubiquitin-conjugating enzyme E2 D [K06689; EC 2.3.2.23]
  UBE2D3 (142032872): ubiquitin-conjugating enzyme E2 D [K06689; EC 2.3.2.23]
  142035343: ubiquitin-conjugating enzyme E2 D [K06689; EC 2.3.2.23]
  UBE2D2 (142044408): ubiquitin-conjugating enzyme E2 D [K06689; EC 2.3.2.23]
  STT3A (142034172): dolichyl-diphosphooligosaccharide--protein glycosyltransferase subunit STT3A [K07151; EC 2.4.99.18]
  STT3B (142042780): dolichyl-diphosphooligosaccharide--protein glycosyltransferase subunit STT3B isoform X1 [K07151; EC 2.4.99.18]
  SEC61G (142043491): protein transport protein Sec61 subunit gamma [K07342]
  MBTPS2 (142033532): S2P endopeptidase [K07765; EC 3.4.24.85]
  SAR1A (142030025): GTP-binding protein SAR1 [K07953; EC 3.6.5.-]
  SAR1B (142044291): GTP-binding protein SAR1 [K07953; EC 3.6.5.-]
  PDIA3 (142038875): protein disulfide-isomerase A3 [K08056; EC 5.3.4.1]
  CALR (142029869): calreticulin [K08057]
  CALR3 (142035387): calreticulin [K08057]
  MBTPS1 (142036765): membrane-bound transcription factor site-1 protease [K08653; EC 3.4.21.112]
  ERN1 (142038687): serine/threonine-protein kinase/endoribonuclease IRE1 isoform X1 [K08852; EC 2.7.11.1, 3.1.26.-]
  ERN2 (142045320): serine/threonine-protein kinase/endoribonuclease IRE2 isoform X1 [K08852; EC 2.7.11.1, 3.1.26.-]
  EIF2AK3 (142040507): eukaryotic translation initiation factor 2-alpha kinase 3 isoform X1 [K08860; EC 2.7.11.1]
  XBP1 (142037105): X box-binding protein 1 [K09027]
  ATF6 (142035817): cyclic AMP-dependent transcription factor ATF-6 alpha [K09054]
  SEC61B (142028883): protein transport protein Sec61 subunit beta [K09481]
  HYOU1 (142034273): hypoxia up-regulated 1 [K09486]
  HSP90B1 (142041801): heat shock protein 90kDa beta [K09487]
  HSPA5 (142043591): endoplasmic reticulum chaperone BiP [K09490; EC 5.6.1.10]
  DNAJA1 (142027512): DnaJ homolog subfamily A member 1 [K09502]
  142037031: DnaJ homolog subfamily A member 1 [K09502]
  DNAJA2 (142036704): DnaJ homolog subfamily A member 2 [K09503]
  DNAJB1 (142029973): dnaJ homolog subfamily B member 1 isoform X1 [K09507]
  DNAJB2 (142031343): DnaJ homolog subfamily B member 2 [K09508]
  DNAJB11 (142032883): DnaJ homolog subfamily B member 11 [K09517]
  DNAJC1 (142040216): DnaJ homolog subfamily C member 1 [K09521]
  DNAJC3 (142039475): dnaJ homolog subfamily C member 3 [K09523]
  DNAJC5 (142027318): DnaJ homolog subfamily C member 5 [K09525]
  DNAJC5B (142029484): DnaJ homolog subfamily C member 5 [K09525]
  DNAJC5G (142041126): DnaJ homolog subfamily C member 5 [K09525]
  DNAJC10 (142031215): DnaJ homolog subfamily C member 10 [K09530; EC 1.8.4.-]
  SEC63 (142039788): translocation protein SEC63 homolog [K09540]
  CRYAA (142033999): crystallin, alpha A [K09541]
  CRYAB (142034908): crystallin, alpha B [K09542]
  BAG1 (142028846): BCL2-associated athanogene 1 [K09555]
  BAG2 (142039667): BCL2-associated athanogene 2 [K09556]
  STUB1 (142045644): STIP1 homology and U-box containing protein 1 [K09561; EC 2.3.2.27]
  HSPBP1 (142026155): hsp70-interacting protein [K09562]
  P4HB (142038589): protein disulfide-isomerase A1 [K09580; EC 5.3.4.1]
  PDIA4 (142043551): protein disulfide-isomerase A4 [K09582; EC 5.3.4.1]
  PDIA6 (142040841): protein disulfide-isomerase A6 [K09584; EC 5.3.4.1]
  ERP29 (142037153): endoplasmic reticulum protein 29 [K09586]
  LMAN1 (142027522): lectin, mannose-binding 1 [K10080]
  LMAN2 (142044356): lectin, mannose-binding 2 [K10082]
  EDEM1 (142042617): ER degradation enhancer, mannosidase alpha-like 1 [K10084]
  EDEM2 (142045451): ER degradation enhancer, mannosidase alpha-like 2 [K10085]
  EDEM3 (142035943): ER degradation enhancer, mannosidase alpha-like 3 [K10086]
  OS9 (142040971): protein OS-9 [K10088]
  142030908: F-box protein 2 [K10099]
  142030907: F-box protein 6 [K10100]
  UBE2G1 (142032983): ubiquitin-conjugating enzyme E2 G1 [K10575; EC 2.3.2.23]
  UBE2J1 (142039743): ubiquitin-conjugating enzyme E2 J1 [K10578; EC 2.3.2.23]
  UBE4B (142030885): ubiquitin conjugation factor E4 B [K10597; EC 2.3.2.27]
  SYVN1 (142025677): E3 ubiquitin-protein ligase synoviolin isoform X1 [K10601; EC 2.3.2.27]
  AMFR (142036775): E3 ubiquitin-protein ligase AMFR [K10636; EC 2.3.2.36]
  MARCHF6 (142042289): E3 ubiquitin-protein ligase MARCH6 [K10661; EC 2.3.2.27]
  RAD23B (142027437): UV excision repair protein RAD23 [K10839]
  RAD23A (142029870): UV excision repair protein RAD23 [K10839]
  ERO1A (142031797): ERO1-like protein alpha [K10950; EC 1.8.4.-]
  SEC61A2 (142029727): protein transport protein Sec61 subunit alpha isoform X1 [K10956]
  SEC61A1 (142042561): protein transport protein Sec61 subunit alpha isoform X1 [K10956]
  DERL1 (142029283): Derlin-1 [K11519]
  UGGT1 (142032832): UDP-glucose:glycoprotein glucosyltransferase [K11718; EC 2.4.1.-]
  UGGT2 (142039474): UDP-glucose:glycoprotein glucosyltransferase [K11718; EC 2.4.1.-]
  ATXN3 (142031990): ataxin-3 [K11863; EC 3.4.22.-]
  SEC62 (142032585): translocation protein SEC62 [K12275]
  RPN1 (142042655): dolichyl-diphosphooligosaccharide--protein glycosyltransferase subunit 1 [K12666]
  RPN2 (142045685): dolichyl-diphosphooligosaccharide--protein glycosyltransferase subunit 2 isoform X1 [K12667]
  DAD1 (142034993): dolichyl-diphosphooligosaccharide--protein glycosyltransferase subunit DAD1 [K12668]
  DDOST (142030997): dolichyl-diphosphooligosaccharide--protein glycosyltransferase 48 kDa subunit [K12670]
  SSR1 (142042322): translocon-associated protein subunit alpha [K13249]
  SSR2 (142037052): translocon-associated protein subunit beta [K13250]
  VCP (142027349): transitional endoplasmic reticulum ATPase [K13525]
  YOD1 (142043929): ubiquitin thioesterase OTU1 [K13719; EC 3.1.2.-]
  TXNDC5 (142042471): thioredoxin domain-containing protein 5 [K13984; EC 5.3.4.1]
  DERL2 (142032990): Derlin-2/3 [K13989]
  DERL3 (142037327): Derlin-2/3 [K13989]
  CKAP4 (142041775): cytoskeleton-associated protein 4 [K13999]
  RRBP1 (142037822): ribosome-binding protein 1 [K14000]
  SIL1 (142044337): nucleotide exchange factor SIL1 [K14001]
  PREB (142041128): prolactin regulatory element-binding protein [K14003]
  SEC13 (142042642): protein transport protein SEC13 [K14004]
  SEC31B (142030183): protein transport protein SEC31 [K14005]
  SEC31A (142033672): protein transport protein SEC31 [K14005]
  SEC23A (142032093): protein transport protein SEC23 [K14006]
  SEC23B (142037830): protein transport protein SEC23 [K14006]
  SEC24C (142030151): protein transport protein SEC24 [K14007]
  SEC24B (142033105): protein transport protein SEC24 [K14007]
  SEC24D (142035333): protein transport protein SEC24 [K14007]
  SEC24A (142044293): protein transport protein SEC24 [K14007]
  ERLEC1 (142034312): endoplasmic reticulum lectin 1 [K14008]
  BCAP31 (142025911): B-cell receptor-associated protein 31 [K14009]
  142026031: translocating chain-associated membrane protein 1 [K14010]
  TRAM1 (142029106): translocating chain-associated membrane protein 1 [K14010]
  UBXN6 (142035709): UBX domain-containing protein 6 [K14011]
  NSFL1C (142027536): UBX domain-containing protein 1 [K14012]
  SVIP (142040377): small VCP/p97-interacting protein [K14014]
  NPLOC4 (142038638): nuclear protein localization protein 4 [K14015]
  UFD1 (142037295): ubiquitin fusion degradation protein 1 [K14016]
  PLAA (142027245): phospholipase A-2-activating protein [K14018]
  WFS1 (142028844): wolfamin [K14020]
  BAK1 (142043520): bcl-2 homologous antagonist/killer isoform X1 [K14021]
  SELENOS (142038964): selenoprotein S [K14025]
  SEL1L (142032019): SEL1 protein [K14026]
  HERPUD1 (142036854): homocysteine-responsive endoplasmic reticulum-resident ubiquitin-like domain member 1 protein [K14027]
  TUSC3 (142037280): dolichyl-diphosphooligosaccharide--protein glycosyltransferase subunit TUSC3 [K19478]
  MAGT1 (142043107): dolichyl-diphosphooligosaccharide--protein glycosyltransferase subunit MAGT1 isoform X1 [K19478]
  MAN1B1 (142043738): endoplasmic reticulum mannosyl-oligosaccharide 1,2-alpha-mannosidase isoform X1 [K23741; EC 3.2.1.209]
  UBXN4 (142031454): UBX domain-containing protein 1/4 [K24348]
  OSTC (142033056): oligosaccharyltransferase complex subunit OSTC [K26501]
  TMEM258 (142040496): dolichyl-diphosphooligosaccharide--protein glycosyltransferase subunit TMEM258 [K26502]
  KRTCAP2 (142037070): dolichyl-diphosphooligosaccharide--protein glycosyltransferase subunit KCP2 [K28202]
